A KEGG organism pathway
Organism: Vibrio sp. EJY3 (Prokaryotes > Bacteria > other Gammaproteobacteria > Vibrio)
Genes are placed on KEGG's reference pathway by orthology. The organism may not use every step.

Reactions:
  UDP-N-acetyl-alpha-D-glucosamine => UDP-N-acetyl-3-(1-carboxyvinyl)-D-glucosamine. Phosphoenolpyruvate + UDP-N-acetyl-alpha-D-glucosamine <=> UDP-N-acetyl-3-(1-carboxyvinyl)-D-glucosamine + Orthophosphate (R00660, EC 2.5.1.7). Catalysed by UDP-N-acetylglucosamine 1-carboxyvinyltransferase: VEJY3_13635.
  UDP-N-acetyl-3-(1-carboxyvinyl)-D-glucosamine => UDP-N-acetylmuramate. UDP-N-acetylmuramate + NAD+ <=> UDP-N-acetyl-3-(1-carboxyvinyl)-D-glucosamine + NADH + H+ (R03191, EC 1.3.1.98). Catalysed by UDP-N-acetylmuramate dehydrogenase: murB (VEJY3_14820).
  UDP-N-acetylmuramate => UDP-N-acetylmuramoyl-L-alanine. ATP + UDP-N-acetylmuramate + L-Alanine <=> ADP + Orthophosphate + UDP-N-acetylmuramoyl-L-alanine (R03193, EC 6.3.2.8). Catalysed by UDP-N-acetylmuramate--alanine ligase: murC (VEJY3_02085).
  UDP-N-acetylmuramoyl-L-alanine => UDP-N-acetylmuramoyl-L-alanyl-D-glutamate. ATP + UDP-N-acetylmuramoyl-L-alanine + D-Glutamate <=> ADP + Orthophosphate + UDP-N-acetylmuramoyl-L-alanyl-D-glutamate (R02783, EC 6.3.2.9). Catalysed by UDP-N-acetylmuramoylalanine--D-glutamate ligase: murD (VEJY3_02070).
  UDP-N-acetylmuramoyl-L-alanyl-gamma-D-glutamyl-L-lysine + D-Alanyl-D-alanine => UDPMurNAc(oyl-L-Ala-D-gamma-Glu-L-Lys-D-Ala-D-Ala). ATP + UDP-N-acetylmuramoyl-L-alanyl-gamma-D-glutamyl-L-lysine + D-Alanyl-D-alanine <=> ADP + Orthophosphate + UDPMurNAc(oyl-L-Ala-D-gamma-Glu-L-Lys-D-Ala-D-Ala) (R04573, EC 6.3.2.10). Catalysed by UDP-N-acetylmuramoyl-tripeptide--D-alanyl-D-alanine ligase: VEJY3_02060.
  UDPMurNAc(oyl-L-Ala-D-gamma-Glu-L-Lys-D-Ala-D-Ala) + di-trans,poly-cis-Undecaprenyl phosphate => MurAc(oyl-L-Ala-D-gamma-Glu-L-Lys-D-Ala-D-Ala)-diphospho-undecaprenol. UDPMurNAc(oyl-L-Ala-D-gamma-Glu-L-Lys-D-Ala-D-Ala) + di-trans,poly-cis-Undecaprenyl phosphate <=> UMP + MurAc(oyl-L-Ala-D-gamma-Glu-L-Lys-D-Ala-D-Ala)-diphospho-undecaprenol (R05629, EC 2.7.8.13). Catalysed by phospho-N-acetylmuramoyl-pentapeptide-transferase: mraY (VEJY3_02065).
  MurAc(oyl-L-Ala-D-gamma-Glu-L-Lys-D-Ala-D-Ala)-diphospho-undecaprenol => Undecaprenyl-diphospho-N-acetylmuramoyl-(N-acetylglucosamine)-L-alanyl-gamma-D-glutamyl-L-lysyl-D-alanyl-D-alanine. MurAc(oyl-L-Ala-D-gamma-Glu-L-Lys-D-Ala-D-Ala)-diphospho-undecaprenol + UDP-N-acetyl-alpha-D-glucosamine <=> Undecaprenyl-diphospho-N-acetylmuramoyl-(N-acetylglucosamine)-L-alanyl-gamma-D-glutamyl-L-lysyl-D-alanyl-D-alanine + UDP (R05662, EC 2.4.1.227). Catalysed by UDP-N-acetylglucosamine--N-acetylmuramyl-(pentapeptide) pyrophosphoryl-undecaprenol N-acetylglucosamine transferase: murG (VEJY3_02080).
  UDP-N-acetylmuramoyl-L-alanyl-D-glutamate => UDP-N-acetylmuramoyl-L-alanyl-gamma-D-glutamyl-meso-2,6-diaminopimelate. ATP + UDP-N-acetylmuramoyl-L-alanyl-D-glutamate + meso-2,6-Diaminoheptanedioate <=> ADP + Orthophosphate + UDP-N-acetylmuramoyl-L-alanyl-gamma-D-glutamyl-meso-2,6-diaminopimelate (R02788, EC 6.3.2.13). Catalysed by UDP-N-acetylmuramoyl-L-alanyl-D-glutamate--2,6-diaminopimelate ligase: murE (VEJY3_02055).
  UDP-N-acetylmuramoyl-L-alanyl-gamma-D-glutamyl-meso-2,6-diaminopimelate + D-Alanyl-D-alanine => UDP-N-acetylmuramoyl-L-alanyl-D-glutamyl-6-carboxy-L-lysyl-D-alanyl-D-alanine. ATP + UDP-N-acetylmuramoyl-L-alanyl-gamma-D-glutamyl-meso-2,6-diaminopimelate + D-Alanyl-D-alanine <=> ADP + Orthophosphate + UDP-N-acetylmuramoyl-L-alanyl-D-glutamyl-6-carboxy-L-lysyl-D-alanyl-D-alanine (R04617, EC 6.3.2.10). Catalysed by UDP-N-acetylmuramoyl-tripeptide--D-alanyl-D-alanine ligase: VEJY3_02060.
  UDP-N-acetylmuramoyl-L-alanyl-D-glutamyl-6-carboxy-L-lysyl-D-alanyl-D-alanine + di-trans,poly-cis-Undecaprenyl phosphate => Undecaprenyl-diphospho-N-acetylmuramoyl-L-alanyl-D-glutamyl-meso-2,6-diaminopimeloyl-D-alanyl-D-alanine. UDP-N-acetylmuramoyl-L-alanyl-D-glutamyl-6-carboxy-L-lysyl-D-alanyl-D-alanine + di-trans,poly-cis-Undecaprenyl phosphate <=> UMP + Undecaprenyl-diphospho-N-acetylmuramoyl-L-alanyl-D-glutamyl-meso-2,6-diaminopimeloyl-D-alanyl-D-alanine (R05630, EC 2.7.8.13). Catalysed by phospho-N-acetylmuramoyl-pentapeptide-transferase: mraY.
  Undecaprenyl-diphospho-N-acetylmuramoyl-L-alanyl-D-glutamyl-meso-2,6-diaminopimeloyl-D-alanyl-D-alanine => Undecaprenyl-diphospho-N-acetylmuramoyl-(N-acetylglucosamine)-L-alanyl-D-glutamyl-meso-2,6-diaminopimeloyl-D-alanyl-D-alanine. Undecaprenyl-diphospho-N-acetylmuramoyl-L-alanyl-D-glutamyl-meso-2,6-diaminopimeloyl-D-alanyl-D-alanine + UDP-N-acetyl-alpha-D-glucosamine <=> Undecaprenyl-diphospho-N-acetylmuramoyl-(N-acetylglucosamine)-L-alanyl-D-glutamyl-meso-2,6-diaminopimeloyl-D-alanyl-D-alanine + UDP (R05032, EC 2.4.1.227). Catalysed by UDP-N-acetylglucosamine--N-acetylmuramyl-(pentapeptide) pyrophosphoryl-undecaprenol N-acetylglucosamine transferase: murG.
  UDP-N-acetyl-3-(1-carboxyvinyl)-D-glucosamine => UDP-N-acetylmuramate. UDP-N-acetylmuramate + NADP+ <=> UDP-N-acetyl-3-(1-carboxyvinyl)-D-glucosamine + NADPH + H+ (R03192, EC 1.3.1.98). Catalysed by UDP-N-acetylmuramate dehydrogenase: murB.
  D-Alanine <=> D-Alanyl-D-alanine. ATP + 2 D-Alanine <=> ADP + Orthophosphate + D-Alanyl-D-alanine (R01150, EC 6.3.2.4). Catalysed by D-alanine-D-alanine ligase: ddl (VEJY3_19846).
  trans,trans-Farnesyl diphosphate => di-trans,poly-cis-Undecaprenyl diphosphate. trans,trans-Farnesyl diphosphate + 8 Isopentenyl diphosphate <=> di-trans,poly-cis-Undecaprenyl diphosphate + 8 Diphosphate (R06447, EC 2.5.1.31). Catalysed by undecaprenyl diphosphate synthase: VEJY3_12055.
  di-trans,poly-cis-Undecaprenyl diphosphate => di-trans,poly-cis-Undecaprenyl phosphate. di-trans,poly-cis-Undecaprenyl diphosphate + H2O <=> di-trans,poly-cis-Undecaprenyl phosphate + Orthophosphate (R05627, EC 3.6.1.27). Catalysed by undecaprenyl-diphosphatase: VEJY3_01860, VEJY3_20756; undecaprenyl-diphosphatase: VEJY3_01700.

Other genes on the map:
  mtgA (VEJY3_23696): monofunctional biosynthetic peptidoglycan transglycosylase [K03814; EC 2.4.99.28]
  VEJY3_14075: penicillin-binding protein 1A [K05366; EC 2.4.99.28, 3.4.16.4]
  VEJY3_12920: penicillin-binding protein 1B [K05365; EC 2.4.99.28, 3.4.16.4]
  VEJY3_18031: carboxypeptidase [K05365; EC 2.4.99.28, 3.4.16.4]
  VEJY3_02075: cell division protein FtsW [K03588; EC 2.4.99.28]
  VEJY3_03315: rod shape-determining protein RodA [K05837; EC 2.4.99.28]
  VEJY3_03320: penicillin-binding protein 2 [K05515; EC 3.4.16.4]
  VEJY3_02050: penicillin-binding protein 3 [K03587; EC 3.4.16.4]
  VEJY3_03305: D-alanyl-D-alanine carboxypeptidase [K07258; EC 3.4.16.4]
  VEJY3_23641: D-alanyl-D-alanine carboxypeptidase [K07258; EC 3.4.16.4]
  VEJY3_12750: D-alanyl-D-alanine carboxypeptidase/endopeptidase [K07259; EC 3.4.16.4, 3.4.21.-]

Name of this pathway: Peptidoglycan biosynthesis - Vibrio sp. EJY3
KEGG pathway vej00550
Class: Metabolism > Glycan biosynthesis and metabolism
